EMBL GEMs Clostridium ultunense DSM 10521: Tyrosine, Tryptophan, and Phenylalanine Metabolism
Organism: Clostridium ultunense DSM 10521
14 reactions and 21 genes.
The model file names no subsystems; reactions are grouped by the subsystem or pathway that their identifiers have in BiGG, VMH, KEGG or MetaCyc, so a group may be only a fragment of its pathway.

- D-Erythrose 4-phosphate + H2O + Phosphoenolpyruvate => 2-Dehydro-3-deoxy-D-arabino-heptonate 7-phosphate + Phosphate in the cytosol. 3-deoxy-D-arabino-heptulosonate 7-phosphate synthetase (EC 2.5.1.54), encoded by CUL_RS0107615 [WP_005586139_1].
- 2-Dehydro-3-deoxy-D-arabino-heptonate 7-phosphate => 3-Dehydroquinate + Phosphate in the cytosol. 3-dehydroquinate synthase (EC 4.2.3.4), encoded by aroB [WP_005585921_1].
- 3-Dehydroquinate => 3-Dehydroshikimate + H2O in the cytosol. 3-dehydroquinate dehydratase, irreversible (EC 4.2.1.10), encoded by aroQ [WP_005586075_1].
- 3-Dehydroshikimate + H+ + NADPH <=> NADP+ + Shikimate in the cytosol. Shikimate dehydrogenase (EC 1.1.1.282), encoded by aroE [WP_005586053_1].
- ATP + Shikimate => ADP + H+ + Shikimate 5-phosphate in the cytosol. Shikimate kinase (EC 2.7.1.71), encoded by CUL_RS0108765 [WP_005586074_1].
- Phosphoenolpyruvate + Shikimate 5-phosphate <=> 5-O-(1-Carboxyvinyl)-3-phosphoshikimate + Phosphate in the cytosol. 3-phosphoshikimate 1-carboxyvinyltransferase (EC 2.5.1.19), encoded by aroA [WP_005585920_1].
- 5-O-(1-Carboxyvinyl)-3-phosphoshikimate => Chorismate + Phosphate in the cytosol. Chorismate synthase (EC 4.2.3.5), encoded by WP_025641345.1.
- Chorismate => Prephenate in the cytosol. Chorismate mutase (EC 5.4.99.5), encoded by aroH [WP_005582201_1] or CUL_RS0107615 [WP_005586139_1].
- NAD+ + Prephenate => 3-(4-Hydroxyphenyl)pyruvate + CO2 + NADH in the cytosol. Prephenate dehydrogenase (EC 1.3.1.12), encoded by aroA [WP_005585920_1].
- 2-Oxoglutarate + L-Tyrosine <=> 3-(4-Hydroxyphenyl)pyruvate + L-Glutamate in the cytosol. Tyrosine transaminase (EC 2.6.1.1, 2.6.1.5, 2.6.1.57), encoded by CUL_RS0103420 [WP_005587817_1] or pdxR [WP_025640451_1] or hisC [WP_025640863_1] or CUL_RS0108360 [WP_025641143_1].
- 2-Oxoglutarate + L-Phenylalanine <=> L-Glutamate + Phenylpyruvate in the cytosol. Phenylalanine transaminase (EC 2.6.1.9), encoded by CUL_RS0103420 [WP_005587817_1] or CUL_RS0102955 [WP_005588629_1] or pdxR [WP_025640451_1] or hisC [WP_025640863_1] or CUL_RS0108360 [WP_025641143_1].
- CoA + Phenylpyruvate + Ferredoxin (oxidized form 4:2) <=> CO2 + H+ + Phenylacetyl-CoA + Ferredoxin (reduced form 4:2) in the cytosol. Indolepyruvate ferredoxin oxidoreductase (phenylpyvurate), encoded by (CUL_RS0106445 [WP_005584470_1] and iorA [WP_025640862_1]) or (CUL_RS0100475 [WP_005583268_1] and CUL_RS0100465 [WP_025640203_1] and CUL_RS0100470 [WP_025640204_1] and CUL_RS0111100 [WP_025641751_1]).
- H2O + L-Tryptophan <=> Indole + Ammonium + Pyruvate in the cytosol. Tryptophanase (L-tryptophan) (EC 4.1.99.1), encoded by CUL_RS0110260 [WP_025641532_1].
- Indole + L-Serine => H2O + L-Tryptophan in the cytosol. Tryptophan synthase (indole) (EC 4.2.1.20), encoded by ortB [WP_005585876_1].

Genes: aroH, CUL_RS0107615, WP_025641345.1, aroB, aroQ, CUL_RS0106445, iorA, CUL_RS0100475, CUL_RS0100465, CUL_RS0100470, CUL_RS0111100, CUL_RS0103420, CUL_RS0102955, pdxR, hisC, CUL_RS0108360, aroA, aroE, CUL_RS0108765, CUL_RS0110260, ortB